(R)-pantothenate biosynthesis in Pseudoalteromonas arctica

Class: Cofactor biosynthesis. Proteins placed by automatic annotation (unreviewed entries).

Sub-pathway: (R)-pantoate from 3-methyl-2-oxobutanoate
Step 1 of 2: 3-methyl-2-oxobutanoate hydroxymethyltransferase (EC 2.1.2.11). Genes: panB (HHO47_04335, A0A7Y0DRB4)
  (6R)-5,10-methylene-5,6,7,8-tetrahydrofolate + 3-methyl-2-oxobutanoate + H2O = 2-dehydropantoate + (6S)-5,6,7,8-tetrahydrofolate [RHEA:11824]
Step 2 of 2: 2-dehydropantoate 2-reductase (EC 1.1.1.169). Genes: HHO47_10020 (A0A7Y0HB20)
  (R)-pantoate + NADP(+) = 2-dehydropantoate + NADPH + H(+) [RHEA:16233]

Sub-pathway: (R)-pantothenate from (R)-pantoate and beta-alanine
Step 1 of 1: pantoate--beta-alanine ligase (AMP-forming) (EC 6.3.2.1). Genes: panC (HHO47_04340, A0A7Y0DR99)
  (R)-pantoate + beta-alanine + ATP = (R)-pantothenate + AMP + diphosphate + H(+) [RHEA:10912]
